Novobiocin biosynthesis - Aureispira anguillae
KEGG pathway aup00401
Organism: Aureispira anguillae (Prokaryotes > Bacteria > Bacteroidota > Aureispira)
Projected from a reference pathway through KEGG orthologs, so not all of it need apply to this organism.
Only part of this genome's gene assignments is listed here.
Class: Metabolism > Biosynthesis of other secondary metabolites

[Reactions]
- L-Tyrosine <=> 3-(4-Hydroxyphenyl)pyruvate. L-Tyrosine + 2-Oxoglutarate <=> 3-(4-Hydroxyphenyl)pyruvate + L-Glutamate (R00734, EC 2.6.1.1, 2.6.1.9). Catalysed by aspartate aminotransferase: AsAng_0004790, AsAng_0007180; histidinol-phosphate aminotransferase: AsAng_0025530.
